Carbohydrate-Binding Module family CBM103
=========================================

CAZy family.
Activities in Family: laminarin binding; lichenan binding; laminaritriose binding
Note: Created after Zühlke et al. [PMID=38757353] who demonstrated the laminarin and MLG binding property of the module associated to a GH16_3 in the GFO_3466 protein of Christiangramia forsetii KT0803.